Carbohydrate-active enzymes of one genome, by CAZy family (locus or protein name [GenBank protein]).
Glycoside Hydrolases (GH) in 59 proteins; GlycosylTransferases (GT) in 34 proteins; Carbohydrate Esterases (CE) in 3 proteins; Auxiliary Activitys (AA) in 2 proteins; Carbohydrate-Binding Modules (CBM) in 29 proteins

GH1 (2): ACI3L7_20540 [XKK13345.1]; ACI3L7_19830 [XKK13216.1]
GH2 (3): ACI3L7_19175 [XKK13087.1]; ACI3L7_17540 [XKK12781.1]; ACI3L7_00255 (EbgA) [XKK10132.1]
GH3 (5): ACI3L7_24685 [XKK13527.1]; ACI3L7_12910 [XKK09464.1]; ACI3L7_19895 [XKK13229.1]; ACI3L7_06460 (NagZ) [XKK11228.1]; ACI3L7_19085 [XKK13069.1]
GH4 (2): ACI3L7_01525 [XKK10350.1]; ACI3L7_15710 [XKK09997.1]
GH8 (1): ACI3L7_07855 (BcsZ) [XKK11470.1]
GH9 (1): ACI3L7_00665 [XKK10211.1]
GH13 (5): ACI3L7_18365 [XKK12937.1]; ACI3L7_24640 (AmyS) [XKK12312.1]; ACI3L7_22175 [XKK11846.1]; ACI3L7_18475 [XKK12958.1]; ACI3L7_07280 (TreC) [XKK11380.1]
GH18 (1): ACI3L7_16495 [XKK12582.1]
GH18+CBM5 (1): ACI3L7_19775 [XKK13205.1]
GH18+CBM73 (1): ACI3L7_24770 [XKK12332.1]
GH19+CBM5 (1): ACI3L7_06865 [XKK11301.1]
GH20 (3): ACI3L7_00675 [XKK10213.1]; ACI3L7_16805 [XKK12641.1]; ACI3L7_07600 [XKK11422.1]
GH23 (7): ACI3L7_06490 [XKK11234.1]; ACI3L7_09510 [XKK08808.1]; ACI3L7_20905 [XKK13490.1]; ACI3L7_06515 [XKK11239.1]; ACI3L7_07045 (MltF) [XKK11333.1]; ACI3L7_00190 (MltC) [XKK10120.1]; ACI3L7_01395 (MltC) [XKK10344.1]
GH23+CBM50+CBM50+CBM50 (1): ACI3L7_15895 [XKK10032.1]
GH30 (1): ACI3L7_19160 [XKK13084.1]
GH36 (1): ACI3L7_09880 [XKK08881.1]
GH63 (1): ACI3L7_20075 (YgjK) [XKK13263.1]
GH73 (1): ACI3L7_07730 (FlgJ) [XKK11446.1]
GH77 (1): ACI3L7_18380 (MalQ) [XKK12940.1]
GH92 (5): ACI3L7_17910 [XKK12852.1]; ACI3L7_17900 [XKK12850.1]; ACI3L7_17895 [XKK12849.1]; ACI3L7_17905 [XKK12851.1]; ACI3L7_17915 [XKK12853.1]
GH94 (2): ACI3L7_00680 [XKK10214.1]; ACI3L7_12940 [XKK09470.1]
GH102 (1): ACI3L7_00080 (MltA) [XKK10100.1]
GH103 (1): ACI3L7_08210 [XKK11538.1]
GH149 (1): ACI3L7_19875 [XKK13225.1]
GHnc (3): ACI3L7_08250 [XKK11545.1]; ACI3L7_00915 [XKK11649.1]; ACI3L7_11800 [XKK09250.1]
GT1 (1): ACI3L7_05680 [XKK11078.1]
GT2 (6): ACI3L7_04850 [XKK10921.1]; ACI3L7_14270 [XKK09722.1]; ACI3L7_18780 [XKK13011.1]; ACI3L7_07845 (BcsA) [XKK11468.1]; ACI3L7_11465 [XKK09186.1]; ACI3L7_10135 [XKK08930.1]
GT4 (11): ACI3L7_11505 [XKK09193.1]; ACI3L7_11495 [XKK09191.1]; ACI3L7_05115 [XKK10969.1]; ACI3L7_11470 [XKK09187.1]; ACI3L7_05110 [XKK10968.1]; ACI3L7_05135 [XKK10973.1]; ACI3L7_05045 [XKK10959.1]; ACI3L7_11500 [XKK09192.1]; ACI3L7_21950 [XKK11801.1]; ACI3L7_21965 [XKK11804.1]; ACI3L7_04845 [XKK10920.1]
GT5 (1): ACI3L7_08900 (GlgA) [XKK08690.1]
GT9 (2): ACI3L7_04855 [XKK10922.1]; ACI3L7_04940 (WaaF) [XKK10939.1]
GT19 (1): ACI3L7_15940 (LpxB) [XKK10041.1]
GT25 (1): ACI3L7_04870 [XKK10925.1]
GT28 (1): ACI3L7_06055 (MurG) [XKK11150.1]
GT30 (1): ACI3L7_04935 (WaaA) [XKK10938.1]
GT35 (1): ACI3L7_18385 [XKK12941.1]
GT51 (3): ACI3L7_18370 (MtgA) [XKK12938.1]; ACI3L7_00730 (MrcB) [XKK10224.1]; ACI3L7_02130 [XKK10456.1]
GT119 (3): ACI3L7_06050 (FtsW) [XKK11149.1]; ACI3L7_19380 (RodA) [XKK13127.1]; ACI3L7_07330 (RodA) [XKK11390.1]
GT121 (1): ACI3L7_11485 [XKK09190.1]
GTnc (1): ACI3L7_11480 [XKK09189.1]
CE4+CBM12+CBM12 (1): ACI3L7_01545 (CoD) [XKK10354.1]
CE9 (1): ACI3L7_07970 (NagA) [XKK11493.1]
CE11 (1): ACI3L7_06080 (LpxC) [XKK11155.1]
AA10+CBM5 (2): ACI3L7_20015 [XKK13486.1]; ACI3L7_11250 [XKK09145.1]
CBM5 (3): ACI3L7_21800 [XKK11774.1]; ACI3L7_18765 [XKK13008.1]; ACI3L7_11335 [XKK09162.1]
CBM5+CBM5 (1): ACI3L7_11330 [XKK09161.1]
CBM5+CBM73 (1): ACI3L7_12215 [XKK09333.1]
CBM5+CBM73+GH18 (1): ACI3L7_16105 [XKK10072.1]
CBM5+GH18+CBM5 (1): ACI3L7_23890 [XKK12172.1]
CBM12 (1): ACI3L7_12965 [XKK09475.1]
CBM13 (1): ACI3L7_16270 [XKK12539.1]
CBM32 (1): ACI3L7_03465 [XKK10671.1]
CBM34+GH13 (1): ACI3L7_14805 (MalZ) [XKK09824.1]
CBM41+CBM48+GH13 (1): ACI3L7_18465 (PulA) [XKK12956.1]
CBM48+GH13 (2): ACI3L7_18375 (GlgB) [XKK12939.1]; ACI3L7_18495 (GlgX) [XKK12962.1]
CBM50 (2): ACI3L7_01045 [XKK10275.1]; ACI3L7_03660 [XKK10699.1]
CBM50+CBM50+CBM50 (1): ACI3L7_02440 [XKK10514.1]
CBM69 (1): ACI3L7_18480 [XKK12959.1]
CBM73+GH18 (1): ACI3L7_23465 [XKK12095.1]

This is Vibrio campbellii LB135.